# Autophagy - other - Bos taurus (cow)
KEGG pathway bta04136
Organism: Bos taurus (cow) (Eukaryotes > Animals > Mammals > Artiodactyla)
Genes are placed on KEGG's reference pathway by orthology. The organism may not use every step.
Class: Cellular Processes > Transport and catabolism

Autophagy is a degradative pathway for the removal of cytoplasmic materials in eukaryotic cells, and is characterized by the formation of a double-membrane structure called the autophagosome, either in a housekeeping capacity or during stress and senescence. The process of autophagy could be divided into several stages: induction, vesicle nucleation, elongation and closure, and fusion and digestion. Most essential autophagic machineries are conserved throughout eukaryotes (see map04140 for animals and map04138 for fungi). This map is for other eukaryotes including plants and protists, where autophagy related genes (ATGs) play similar roles in the life cycle. However, autophagy has been relatively less studied in lower eukaryotes.

Interactions and regulation (reference wiring, genes placed by orthology):
* RPTOR binds MTOR.
* MTOR binds MLST8.
* The complex of RPTOR + MTOR + MLST8 inhibits the complex of ULK2 + ATG13 + ATG101 by phosphorylation.
* The complex of RPTOR + MTOR + MLST8 activates IGBP1/534155 [IGBP1].
* IGBP1/534155 [IGBP1] activates PPP2CA/PPP2CB.
* PPP2CA/PPP2CB inhibits the complex of ULK2 + ATG13 + ATG101 by dephosphorylation.
* ULK2 activates ATG13.
* ATG13 binds ATG101.
* PIK3C3 activates 1-Phosphatidyl-D-myo-inositol by phosphorylation.
* ATG10 activates ATG12.
* ATG5 binds ATG12.
* ATG16L1 binds the complex of ATG12 + ATG5.
* The complex of ATG16L1 + ATG12 + ATG5 indirectly activates GABARAPL2/GABARAP/GABARAPL1.
* The complex of ATG16L1 + ATG12 + ATG5 activates ATG3.
* ATG3 activates GABARAPL2/GABARAP/GABARAPL1.
* ATG4B group (ATG4B, ATG4A, ATG4C, ATG4D) activates GABARAPL2/GABARAP/GABARAPL1.
* ATG4B group inhibits the complex of GABARAPL2/GABARAP/GABARAPL1 + Phosphatidylethanolamine.
* ATG7 activates ATG12 and GABARAPL2/GABARAP/GABARAPL1.

Genes:
* PIK3C3 (534815): phosphatidylinositol 3-kinase catalytic subunit type 3 [K00914; EC 2.7.1.137]
* PPP2CA (282320): serine/threonine-protein phosphatase 2A catalytic subunit alpha isoform [K04382; EC 3.1.3.16]
* PPP2CB (524361): serine/threonine-protein phosphatase 2A catalytic subunit beta isoform [K04382; EC 3.1.3.16]
* MTOR (100139219): serine/threonine-protein kinase mTOR [K07203; EC 2.7.11.1]
* RPTOR (507056): regulatory-associated protein of mTOR [K07204]
* MLST8 (535236): target of rapamycin complex subunit LST8 [K08266]
* ULK2 (618601): serine/threonine-protein kinase ULK2 isoform X1 [K08269; EC 2.7.11.1]
* ATG13 (507340): autophagy-related protein 13 [K08331]
* PIK3R4 (507414): phosphoinositide 3-kinase regulatory subunit 4 [K08333; EC 2.7.11.1]
* BECN2 (100847722): beclin-2 [K08334]
* BECN1 (527278): beclin-1 [K08334]
* ATG12 (767903): ubiquitin-like protein ATG12 [K08336]
* ATG7 (787967): ubiquitin-like modifier-activating enzyme ATG7 isoform 2 [K08337]
* ATG5 (532686): autophagy protein 5 [K08339]
* GABARAPL2 (282531): gamma-aminobutyric acid receptor-associated protein-like 2 [K08341]
* GABARAP (327715): gamma-aminobutyric acid receptor-associated protein [K08341]
* GABARAPL1 (338472): gamma-aminobutyric acid receptor-associated protein-like 1 [K08341]
* ATG4B (408002): cysteine protease ATG4B [K08342; EC 3.4.22.-]
* ATG4A (408003): cysteine protease ATG4A [K08342; EC 3.4.22.-]
* ATG4C (531455): cysteine protease ATG4C [K08342; EC 3.4.22.-]
* ATG4D (615657): cysteine protease ATG4D [K08342; EC 3.4.22.-]
* ATG3 (508571): ubiquitin-like-conjugating enzyme ATG3 [K08343]
* IGBP1 (100296883): immunoglobulin-binding protein 1 [K17606]
* 534155: immunoglobulin (CD79A) binding protein 1-like [K17606]
* ATG10 (787344): ubiquitin-like-conjugating enzyme ATG10 [K17888]
* ATG16L1 (509587): autophagy-related protein 16-1 [K17890]
* ATG2B (519961): autophagy-related protein 2 homolog B [K17906]
* ATG2A (529808): autophagy-related protein 2 homolog A [K17906]
* ATG9B (506862): autophagy-related protein 9B [K17907]
* ATG9A (540482): autophagy-related protein 9A [K17907]
* WIPI2 (512685): WD repeat domain phosphoinositide-interacting protein 2 [K17908]
* WIPI1 (528410): WD repeat domain phosphoinositide-interacting protein 1 [K17908]
* ATG101 (513049): autophagy-related protein 101 [K19730]
